Organism: Agelaius phoeniceus. Proteins placed by automatic annotation (unreviewed entries).

Sub-pathway: dUMP from dCTP (dUTP route)
Step 2 of 2: dUTP diphosphatase (EC 3.6.1.23). Genes: Dut (AGEPHO_R00165, A0A7K7K117)
  dUTP + H2O = dUMP + diphosphate + H(+) [RHEA:10248]

Pathway: dUMP biosynthesis (pyrimidine metabolism) in Agelaius phoeniceus.
